# Selenocompound metabolism - Pectobacterium araliae
KEGG pathway parl00450
Organism: Pectobacterium araliae (Prokaryotes > Bacteria > Enterobacteria > Pectobacterium)
Projected from a reference pathway through KEGG orthologs, so not all of it need apply to this organism.
Only part of this genome's gene assignments is listed here.
Class: Metabolism > Metabolism of other amino acids

Reactions:
- Selenate => Adenylyl selenate. ATP + Selenate <=> Diphosphate + Adenylyl selenate (R04929, EC 2.7.7.4). Catalysed by sulfate adenylyltransferase subunit 1: cysN (PEC302110_31210); sulfate adenylyltransferase subunit 2: cysD (PEC302110_31220).
- L-Selenocysteine => L-Selenocystathionine. O-Phosphorylhomoserine + L-Selenocysteine <=> L-Selenocystathionine + Orthophosphate (R04944, EC 2.5.1.48). Catalysed by cystathionine gamma-synthase: metB (PEC302110_38260).
- L-Selenocystathionine => Selenohomocysteine. L-Selenocystathionine + H2O <=> Selenohomocysteine + Ammonia + Pyruvate (R04941, EC 4.4.1.13). Catalysed by cysteine-S-conjugate beta-lyase: metC (PEC302110_36330).
- Selenohomocysteine => L-Selenomethionine. Selenohomocysteine + 5-Methyltetrahydropteroyltri-L-glutamate <=> L-Selenomethionine + Tetrahydropteroyltri-L-glutamate (R09365, EC 2.1.1.13). Catalysed by 5-methyltetrahydrofolate--homocysteine methyltransferase: metH (PEC302110_03990).
- L-Selenomethionine => Selenomethionyl-tRNA(Met). ATP + L-Selenomethionine + tRNA(Met) <=> AMP + Diphosphate + Selenomethionyl-tRNA(Met) (R04773, EC 6.1.1.10). Catalysed by methionyl-tRNA synthetase: metG (PEC302110_12580).
- L-Selenocysteine => L-Selenocystathionine. O-Succinyl-L-homoserine + L-Selenocysteine <=> L-Selenocystathionine + Succinate (R04946, EC 2.5.1.48). Catalysed by cystathionine gamma-synthase: metB.
- Selenite => Hydrogen selenide. Hydrogen selenide + 3 NADP+ + 3 H2O <=> Selenite + 3 NADPH + 5 H+ (R03596, EC 1.8.1.9). Catalysed by thioredoxin reductase (NADPH): trxB (PEC302110_17120).
- Methylselenic acid => Methaneselenol. 2 NADPH + 2 H+ + Methylselenic acid <=> 2 NADP+ + 2 H2O + Methaneselenol (R09372, EC 1.8.1.9). Catalysed by thioredoxin reductase (NADPH): trxB.
